Lipopolysaccharide biosynthesis in Halomonas lysinitropha

Class: Bacterial outer membrane biogenesis. Proteins placed by automatic annotation (unreviewed entries).

Member: 3-deoxy-8-phosphooctulonate synthase (EC 2.5.1.55). Genes: kdsA (HALO32_01971, A0A5K1I688)
  D-arabinose 5-phosphate + phosphoenolpyruvate + H2O = 3-deoxy-alpha-D-manno-2-octulosonate-8-phosphate + phosphate [RHEA:14053]
Member: Kdo2-lipid IVA acyltransferase (EC 2.3.1.241). Genes: htrB_1 (HALO32_01310, A0A5K1I179)
  an alpha-Kdo-(2->4)-alpha-Kdo-(2->6)-lipid IVA + a fatty acyl-[ACP] = an alpha-Kdo-(2->4)-alpha-Kdo-(2->6)-(acyl)-lipid IVA + holo-[ACP] [RHEA:69396]
